One subsystem of AGORA2 Salinibacterium amurskyense DSM 16400, a genome-scale metabolic model of Salinibacterium amurskyense DSM 16400, version 2.01: 10 reactions and 7 genes.

- D-Erythrose 4-phosphate + H2O + NAD+ <-> 4-Phospho-D-erythronate + 2 H+ + NADH in the cytosol. Erythrose 4-phosphate dehydrogenase (EC 1.2.1.72), encoded by CLV85_RS07810.
- Glyceraldehyde 3-phosphate + L-glutamine + D-ribulose 5-phosphate(2-) -> L-glutamate + 3 H2O + H+ + phosphate + Pyridoxal 5-phosphate in the cytosol. Pyridoxine biosynthesis glutamine amidotransferase (EC 2.4.2.-), encoded by CLV85_RS07430 or CLV85_RS07425.
- L-glutamate + 2-Oxo-3-hydroxy-4-phosphobutanoate <-> 2-Oxoglutarate + O-Phospho-4-hydroxy-L-threonine in the cytosol. O-Phospho-4-hydroxy-L-threonine:2-oxoglutarate aminotransferase (EC 2.6.1.52), encoded by CLV85_RS04530.
- H2O + O-Phospho-4-hydroxy-L-threonine -> 4-Hydroxy-L-threonine + phosphate in the cytosol. 4-Hydroxy-L-threonine synthase (EC 4.2.3.1), encoded by CLV85_RS12425.
- ATP + Pyridoxamine -> ADP + H+ + Pyridoxamine 5-phosphate in the cytosol. Pyridoxamine Kinase (EC 2.7.1.35), encoded by CLV85_RS01005.
- H2O + O2 + Pyridoxamine 5-phosphate -> Hydrogen peroxide + Ammonium + Pyridoxal 5-phosphate in the cytosol. Pyridoxamine 5-Phosphate Oxidase (EC 1.4.3.5), encoded by CLV85_RS04640.
- ATP + Pyridoxal -> ADP + H+ + Pyridoxal 5-phosphate in the cytosol. Pyridoxal Kinase (EC 2.7.1.35), encoded by CLV85_RS01005.
- ATP + Pyridoxine -> ADP + H+ + Pyridoxine 5-phosphate in the cytosol. Pyridoxine Kinase (EC 2.7.1.35), encoded by CLV85_RS01005.
- O2 + Pyridoxine 5-phosphate -> Hydrogen peroxide + Pyridoxal 5-phosphate in the cytosol. Pyridoxine 5-Phosphate Oxidase (EC 1.4.3.5), encoded by CLV85_RS04640.
- NAD+ + Pyridoxine 5-phosphate -> H+ + NADH + Pyridoxal 5-phosphate in the cytosol. pyridoxine 5-phosphate oxidase (anaerboic (EC 1.4.3.5), no gene assigned.

Subsystem: Vitamin B6 metabolism